EMBL GEMs Flavobacterium akiainvivens IK 1: Cofactor and Prosthetic Group Biosynthesis
Organism: Flavobacterium akiainvivens IK 1
95 reactions and 79 genes.
The model file names no subsystems; reactions are grouped by the subsystem or pathway that their identifiers have in BiGG, VMH, KEGG or MetaCyc, so a group may be only a fragment of its pathway.

reaction | equation | compartment | EC | gene rule | PMID
4-aminobenzoate synthase | 4-amino-4-deoxychorismate -> 4-Aminobenzoate + H+ + Pyruvate | cytosol | 4.1.3.38 | WP_054405676.1 | -
Dihydropteroate synthase | 4-Aminobenzoate + 6-hydroxymethyl-dihydropterin pyrophosphate -> Dihydropteroate + Diphosphate | cytosol | 2.5.1.15 | WP_054407325.1 | -
Dihydrofolate synthase | ATP + Dihydropteroate + L-Glutamate -> ADP + 7,8-Dihydrofolate + H+ + Phosphate | cytosol | 6.3.2.17 | WP_054407325.1 or WP_054409266.1 | -
Dihydrofolate reductase | 7,8-Dihydrofolate + H+ + NADPH <-> NADP+ + 5,6,7,8-Tetrahydrofolate | cytosol | 1.5.1.3 | WP_054409358.1 or WP_054409451.1 | -
1-deoxy-D-xylulose 5-phosphate synthase | Glyceraldehyde 3-phosphate + H+ + Pyruvate -> CO2 + 1-deoxy-D-xylulose 5-phosphate | cytosol | 2.2.1.7 | WP_054408192.1 | -
Pyridoxine 5'-phosphate synthase | 1-deoxy-D-xylulose 5-phosphate + NAD+ + O-Phospho-4-hydroxy-L-threonine -> CO2 + H+ + 2 H2O + NADH + Pyridoxine 5'-phosphate + Phosphate | cytosol | - | WP_054408987.1 or (WP_054408987.1 and WP_054409113.1) | -
Pyridoxine 5'-phosphate oxidase | O2 + Pyridoxine 5'-phosphate -> Hydrogen peroxide + Pyridoxal 5'-phosphate | cytosol | 1.4.3.5 | WP_054406076.1 | -
D-alanine transaminase | D-Alanine + Pyridoxal 5'-phosphate -> Pyridoxamine 5'-phosphate + Pyruvate | cytosol | - | WP_054406664.1 | -
Hypothetical enyme | H2O + Pyridoxamine 5'-phosphate -> Phosphate + Pyridoxamine | cytosol | 3.1.3.74 | - | -
Pyridoxamine 5'-phosphate oxidase | H2O + O2 + Pyridoxamine 5'-phosphate -> Hydrogen peroxide + Ammonium + Pyridoxal 5'-phosphate | cytosol | 1.4.3.5 | WP_054406076.1 | -
Alanine transaminase | L-Alanine + Pyridoxal 5'-phosphate -> Pyridoxamine 5'-phosphate + Pyruvate | cytosol | - | WP_054406664.1 | -
Aspartate 1-decarboxylase | L-Aspartate + H+ -> Beta-Alanine + CO2 | cytosol | 4.1.1.15 | WP_054408929.1 | -
Pantothenate synthase | Beta-Alanine + ATP + (R)-Pantoate -> AMP + H+ + (R)-Pantothenate + Diphosphate | cytosol | 6.3.2.1 | WP_054408930.1 | -
Pantothenate kinase | ATP + (R)-Pantothenate -> D-4'-Phosphopantothenate + ADP + H+ | cytosol | 2.7.1.33 | WP_054405626.1 or WP_054409412.1 | -
L-aspartate oxidase | L-Aspartate + Fumarate -> H+ + Iminoaspartate + Succinate | cytosol | 1.5.99 | - | -
Quinolinate synthase | Dihydroxyacetone phosphate + Iminoaspartate -> 2 H2O + Phosphate + Quinolinate | cytosol | 2.5.1.72 | - | -
Nicotinate-nucleotide diphosphorylase (carboxylating) | 2 H+ + 5-Phospho-alpha-D-ribose 1-diphosphate + Quinolinate -> CO2 + Nicotinate D-ribonucleotide + Diphosphate | cytosol | 2.4.2.19 | WP_054407295.1 | -
Cyclic pyranopterin monophosphate synthase | GTP + H2O -> Cyclic pyranopterin monophosphate + Diphosphate | cytosol | 4.1.99.18 | - | -
Molybdopterin synthase | Cyclic pyranopterin monophosphate + Cu2+ + 2 MoaD Protein with thiocarboxylate -> 5 H+ + 2 MoaD Protein with carboxylate + Molybdopterin | cytosol | - | - | -
Molybdopterin synthase sulfurylase | ATP + H+ + MoaD Protein with carboxylate -> MoaD Protein with bound AMP + Diphosphate | cytosol | - | WP_054409653.1 | -
MoaD sulfuration (nadh, assumed) | IscS with bound sulfur + MoaD Protein with bound AMP + NADH -> AMP + IscS sulfur acceptor protein + MoaD Protein with thiocarboxylate + NAD+ | cytosol | - | - | -
ISC Cysteine desulfuration | L-Cysteine + IscS sulfur acceptor protein -> L-Alanine + IscS with bound sulfur | cytosol | - | WP_054405977.1 or WP_054406197.1 | -
Molybdopterin adenylyltransferase | ATP + H+ + Molybdopterin -> Adenylated molybdopterin + Diphosphate | cytosol | 2.7.7.75 | WP_054406196.1 | -
Molybdenum cofactor synthase | 2 H+ + Molybdate + Adenylated molybdopterin -> AMP + Cu2+ + H2O + Molybdenum cofactor | cytosol | - | WP_054406190.1 | -
Molybdopterin cytidine dinucleotide synthase | CTP + H+ + Molybdenum cofactor -> Molybdopterin cytosine dinucleotide + Diphosphate | cytosol | - | WP_054406189.1 | -
3,4-Dihydroxy-2-butanone-4-phosphate synthase | D-Ribulose 5-phosphate -> 3,4-dihydroxy-2-butanone 4-phosphate + Formate + H+ | cytosol | 4.1.99.12 | WP_054405823.1 | -
Riboflavin synthase | 4-(1-D-Ribitylamino)-5-aminouracil + 3,4-dihydroxy-2-butanone 4-phosphate -> 6,7-Dimethyl-8-(1-D-ribityl)lumazine + 2 H2O + Phosphate | cytosol | 2.5.1.78 | WP_054409714.1 or (WP_054408988.1 and WP_054409714.1) | -
Riboflavin synthase | 2 6,7-Dimethyl-8-(1-D-ribityl)lumazine -> 4-(1-D-Ribitylamino)-5-aminouracil + Riboflavin | cytosol | 2.5.1.9 | WP_054409714.1 or (WP_054408988.1 and WP_054409714.1) | -
Flavin reductase | H+ + NADPH + Riboflavin -> NADP+ + Reduced riboflavin | cytosol | 1.5.1.41 | WP_054405867.1 and WP_054405868.1 | -
Riboflavin kinase | ATP + Riboflavin -> ADP + FMN + H+ | cytosol | 2.7.1.26 | WP_054406063.1 or WP_054408945.1 | -
FMN adenylyltransferase | ATP + FMN + H+ -> FAD + Diphosphate | cytosol | 2.7.7.2 | WP_054408945.1 | -
FMN reductase | FMN + H+ + NADH -> Reduced FMN + NAD+ | cytosol | 1.5.1.42 | WP_054406972.1 | -
FMN reductase | FMN + H+ + NADPH -> Reduced FMN + NADP+ | cytosol | 1.5.1.39 | WP_054405867.1 and WP_054405868.1 | -
Erythrose 4-phosphate dehydrogenase | D-Erythrose 4-phosphate + H2O + NAD+ <-> 4-Phospho-D-erythronate + 2 H+ + NADH | cytosol | 1.2.1.72 | WP_054406499.1 or WP_054407669.1 | -
Erythronate 4-phosphate (4per) dehydrogenase | 4-Phospho-D-erythronate + NAD+ <-> H+ + NADH + 2-Oxo-3-hydroxy-4-phosphobutanoate | cytosol | 1.1.1.290 | - | -
O-Phospho-4-hydroxy-L-threonine:2-oxoglutarate aminotransferase | L-Glutamate + 2-Oxo-3-hydroxy-4-phosphobutanoate <-> 2-Oxoglutarate + O-Phospho-4-hydroxy-L-threonine | cytosol | 2.6.1.52 | WP_054406429.1 | -
4-Hydroxy-L-threonine synthase | H2O + O-Phospho-4-hydroxy-L-threonine -> 4-Hydroxy-L-threonine + Phosphate | cytosol | 4.2.3.1 | WP_054406730.1 | -
4-Hydroxy-L-threonine kinase | 4-Hydroxy-L-threonine + ATP -> ADP + H+ + O-Phospho-4-hydroxy-L-threonine | cytosol | 2.7.1 | - | -
FAD reductase | FAD + H+ + NADPH -> FADH2 + NADP+ | cytosol | 1.5.1.45 | WP_054405867.1 and WP_054405868.1 | -
GDP diphosphokinase | ATP + GDP -> AMP + H+ + Guanosine 3',5'-bis(diphosphate) | cytosol | 2.7.6.5 | WP_054407784.1 | -
Guanosine-3',5'-bis(diphosphate) 3'-diphosphatase | H2O + Guanosine 3',5'-bis(diphosphate) -> GDP + Diphosphate | cytosol | 3.1.7.2 | WP_054407795.1 | -
Glutathione oxidoreductase | Oxidized glutathione + H+ + NADPH <-> 2 Reduced glutathione + NADP+ | cytosol | 1.8.1.7 | - | -
GTP cyclohydrolase I | GTP + H2O -> 2-Amino-4-hydroxy-6-(erythro-1,2,3-trihydroxypropyl)dihydropteridine triphosphate + Formate + H+ | cytosol | 3.5.4.16 | WP_054405741.1 | -
Dihydroneopterin triphosphate pyrophosphatase | 2-Amino-4-hydroxy-6-(erythro-1,2,3-trihydroxypropyl)dihydropteridine triphosphate + H2O -> Dihydroneopterin monophosphate + H+ + Diphosphate | cytosol | 3.6.1.67 | WP_054406091.1 or WP_054406923.1 or WP_054407635.1 | -
Dihydroneopterin monophosphate dephosphorylase | Dihydroneopterin monophosphate + H2O -> Dihydroneopterin + Phosphate | cytosol | 3.6.1.- | WP_054406923.1 or WP_054407635.1 | -
Dihydroneopterin aldolase reversible | Dihydroneopterin <-> 6-hydroxymethyl dihydropterin + Glycolaldehyde | cytosol | 4.1.2.25 | WP_054407323.1 or WP_054408700.1 | -
6-hydroxymethyl-dihydropterin pyrophosphokinase | 6-hydroxymethyl dihydropterin + ATP -> 6-hydroxymethyl-dihydropterin pyrophosphate + AMP + H+ | cytosol | 2.7.6.3 | - | -
GTP cyclohydrolase II (25drapp) | GTP + 3 H2O -> 2,5-Diamino-6-(ribosylamino)-4-(3H)-pyrimidinone 5'-phosphate + Formate + 2 H+ + Diphosphate | cytosol | 3.5.4.25 | WP_054405823.1 | -
Diaminohydroxyphosphoribosylaminopryrimidine deaminase (25drapp) | 2,5-Diamino-6-(ribosylamino)-4-(3H)-pyrimidinone 5'-phosphate + H+ + H2O -> 5-Amino-6-(5'-phosphoribosylamino)uracil + Ammonium | cytosol | 3.5.4.26 | WP_054405703.1 | -
5-amino-6-(5-phosphoribosylamino)uracil reductase | 5-Amino-6-(5'-phosphoribosylamino)uracil + H+ + NADPH -> 5-Amino-6-(5'-phosphoribitylamino)uracil + NADP+ | cytosol | 1.1.1.193 | WP_054405703.1 | -
Pyrimidine phosphatase | 5-Amino-6-(5'-phosphoribitylamino)uracil + H2O -> 4-(1-D-Ribitylamino)-5-aminouracil + Phosphate | cytosol | 3.1.3.- | - | -
GTP diphosphokinase | ATP + GTP -> AMP + Guanosine 3'-diphosphate 5'-triphosphate + H+ | cytosol | 2.7.6.5 | WP_054407784.1 or WP_054408908.1 | -
Guanosine 3'-diphosphate 5'-triphosphate 3'-diphosphatase | Guanosine 3'-diphosphate 5'-triphosphate + H2O -> GTP + Diphosphate | cytosol | 3.1.7.2 | WP_054407795.1 | -
Isochorismate synthase | Chorismate <-> Isochorismate | cytosol | 5.4.4.2 | WP_054409671.1 | -
Isopentenyl-diphosphate D-isomerase | Isopentenyl diphosphate <-> Dimethylallyl diphosphate | cytosol | 5.3.3.2 | WP_054407560.1 | -
Dimethylallyltranstransferase | Dimethylallyl diphosphate + Isopentenyl diphosphate -> Geranyl diphosphate + Diphosphate | cytosol | 2.5.1.1 | WP_054408121.1 or WP_054409049.1 | -
Geranyltranstransferase | Geranyl diphosphate + Isopentenyl diphosphate -> Farnesyl diphosphate + Diphosphate | cytosol | 2.5.1.10 | WP_054408121.1 or WP_054408168.1 or WP_054409049.1 | -
Heme O synthase | Farnesyl diphosphate + H2O + Protoheme -> Heme O + Diphosphate | cytosol | 2.5.1.- | WP_054409393.1 | -
Octaprenyl pyrophosphate synthase | Farnesyl diphosphate + 5 Isopentenyl diphosphate -> All-trans-Octaprenyl diphosphate + 5 Diphosphate | cytosol | 2.5.1.90 | WP_054408121.1 | -
1,4-dihydroxy-2-naphthoate octaprenyltransferase | 1,4-Dihydroxy-2-naphthoate + All-trans-Octaprenyl diphosphate -> 2-Demethylmenaquinone 8 + CO2 + H+ + Diphosphate | cytosol | - | WP_054406304.1 | -
S-adenosylmethione:2-demethylmenaquinone methyltransferase | 2-Demethylmenaquinone 8 + S-Adenosyl-L-methionine -> S-Adenosyl-L-homocysteine + H+ + Menaquinone 8 | cytosol | - | WP_054410292.1 | -
1,4-dihydroxy-2-naphthoate octaprenyltransferase | 1,4-Dihydroxy-2-naphthoate + H+ + All-trans-Octaprenyl diphosphate -> 2-Demethylmenaquinol 8 + CO2 + Diphosphate | cytosol | 2.5.1.74 | WP_054406304.1 | -
S-adenosylmethione:2-demthylmenaquinole methyltransferase (menaquinone 8) | 2-Demethylmenaquinol 8 + S-Adenosyl-L-methionine -> S-Adenosyl-L-homocysteine + H+ + Menaquinol 8 | cytosol | 2.1.1.163 | WP_054409447.1 or WP_054410292.1 | -
Undecaprenyl diphosphate synthase | Farnesyl diphosphate + 8 Isopentenyl diphosphate -> 8 Diphosphate + Undecaprenyl diphosphate | cytosol | 2.5.1, 2.5.1.31, 2.5.1. | WP_054409109.1 | -
3-methyl-2-oxobutanoate hydroxymethyltransferase | 3-Methyl-2-oxobutanoate + H2O + 5,10-Methylenetetrahydrofolate -> 2-Dehydropantoate + 5,6,7,8-Tetrahydrofolate | cytosol | 2.1.2.11 | WP_054406035.1 | -
2-dehydropantoate 2-reductase | 2-Dehydropantoate + H+ + NADPH -> NADP+ + (R)-Pantoate | cytosol | 1.1.1.169 | - | -
NAD diphosphatase | H2O + NAD+ -> AMP + 2 H+ + NMN | cytosol | 3.6.1.9 | WP_054407288.1 | -
Nicotinamide-nucleotide adenylyltransferase | ATP + H+ + NMN -> NAD+ + Diphosphate | cytosol | 2.7.7.18 | WP_054408509.1 | -
NAD kinase | ATP + NAD+ -> ADP + H+ + NADP+ | cytosol | 2.7.1.23 | WP_054409111.1 | -
NAD synthase (nh3) | ATP + Deamino-NAD+ + Ammonium -> AMP + H+ + NAD+ + Diphosphate | cytosol | 6.3.1.5 | WP_054409655.1 or WP_054410283.1 | -
Nmn hydrolysis | H2O + NMN -> Phosphate + N Ribosylnicotinamide C11H15N2O5 | extracellular space | 3.1.3.5 | WP_054405867.1 | -
Phosphopantothenoylcysteine decarboxylase | N-((R)-4-Phosphopantothenoyl)-L-cysteine + H+ -> CO2 + Pantetheine 4'-phosphate | cytosol | 4.1.1.36 | WP_054409829.1 | -
Pantetheine-phosphate adenylyltransferase | ATP + H+ + Pantetheine 4'-phosphate -> Dephospho-CoA + Diphosphate | cytosol | 2.7.7.3 | WP_054405762.1 | -
Dephospho-CoA kinase | ATP + Dephospho-CoA -> ADP + CoA + H+ | cytosol | 2.7.1.24 | WP_082344271.1 | -
Pyridoxal kinase | ATP + Pyridoxal -> ADP + H+ + Pyridoxal 5'-phosphate | cytosol | 2.7.1.35 | - | -
Ribosylnicotinamide kinase | ATP + N Ribosylnicotinamide C11H15N2O5 -> ADP + H+ + NMN | cytosol | 2.7.1.22 | WP_082344164.1 | -
O-succinylbenzoate-CoA synthase | 2-Succinyl-6-hydroxy-2,4-cyclohexadiene-1-carboxylate -> H2O + O-Succinylbenzoate | cytosol | 4.2.1.113 | - | -
O-succinylbenzoate-CoA ligase | ATP + CoA + O-Succinylbenzoate -> AMP + Diphosphate + O-Succinylbenzoyl-CoA | cytosol | 6.2.1.26 | WP_054405975.1 | -
Naphthoate synthase | O-Succinylbenzoyl-CoA -> CoA + 1,4-Dihydroxy-2-naphthoate | cytosol | 4.1.3.36 | WP_054410103.1 | -
Thiamine kinase | ATP + Thiamin -> ADP + H+ + Thiamin monophosphate | cytosol | 2.7.1.89 | - | -
Thiamine-phosphate kinase | ATP + Thiamin monophosphate -> ADP + Thiamine diphosphate | cytosol | 2.7.4.16 | WP_054408471.1 | -
Thiamin pyrophosphatase | H2O + Thiamine diphosphate -> H+ + Phosphate + Thiamin monophosphate | cytosol | 3.6.1.15 | WP_054406091.1 | -
Coproporphyrinogen oxidase (O2 required) | Coproporphyrinogen III + 2 H+ + O2 -> 2 CO2 + 2 H2O + Protoporphyrinogen IX | cytosol | 1.3.3.3 | WP_054409156.1 or WP_082344240.1 | -
Protoporphyrinogen oxidase (aerobic) | 1.5 O2 + Protoporphyrinogen IX -> 3 H2O + Protoporphyrin | cytosol | 1.3.3.4 | WP_054405708.1 or WP_054408810.1 | -
Ferrochelatase | Fe2+ + Protoporphyrin -> 2 H+ + Protoheme | cytosol | 4.99.1.1 | WP_054408806.1 | -
Glutamate-1-semialdehyde aminotransferase | L-Glutamate 1-semialdehyde <-> 5-Amino-4-oxopentanoate | cytosol | 5.4.3.8 | WP_054409589.1 | -
Porphobilinogen synthase | 2 5-Amino-4-oxopentanoate -> H+ + 2 H2O + Porphobilinogen | cytosol | 4.2.1.24 | WP_054408794.1 | -
Hydroxymethylbilane synthase | H2O + 4 Porphobilinogen -> Hydroxymethylbilane + 4 Ammonium | cytosol | 4.3.1.8 | WP_054408800.1 | -
Uroporphyrinogen-III synthase | Hydroxymethylbilane -> H2O + Uroporphyrinogen III | cytosol | 4.2.1.75 | - | -
Uroporphyrinogen methyltransferase | 2 S-Adenosyl-L-methionine + Uroporphyrinogen III -> 2 S-Adenosyl-L-homocysteine + Dihydrosirohydrochlorin + H+ | cytosol | 2.1.1.107 | WP_054405866.1 or WP_054405869.1 | -
Sirohydrochlorin dehydrogenase (NAD) | Dihydrosirohydrochlorin + NAD+ -> H+ + NADH + Sirohydrochlorin | cytosol | 1.3.1.76 | WP_054405866.1 or WP_054405869.1 | -
Sirohydrochlorin ferrochelatase | Fe2+ + Sirohydrochlorin -> 3 H+ + Siroheme | cytosol | 4.99.1.4 | WP_054405866.1 or WP_054405869.1 | -
Uroporphyrinogen decarboxylase (uroporphyrinogen III) | 4 H+ + Uroporphyrinogen III -> 4 CO2 + Coproporphyrinogen III | cytosol | 4.1.1.37 | WP_054408802.1 | -
Glutamyl-tRNA reductase | L-Glutamyl-tRNA(Glu) + H+ + NADPH -> L-Glutamate 1-semialdehyde + NADP+ + TRNA (Glu) | cytosol | 1.2.1.70 | WP_054408799.1 | -
Glutamyl-tRNA synthetase | ATP + L-Glutamate + TRNA (Glu) -> AMP + L-Glutamyl-tRNA(Glu) + Diphosphate | cytosol | 6.1.1.24 | WP_054408690.1 | -